Organism: Rattus norvegicus (translated from human by orthology)
Modification: phosphorylation
Evidence: text mining, prediction, high-throughput screens or automatic expansion of pathway diagrams; not curated as such by hand; the effect may be indirect

Proteins and sites reported downstream:
Stat3: Tyr705 [REACH; PMID 25254972]

Upstream protein: Cd59b